Organism: Mus musculus
Source: Rat Genome Database disease ontology annotations
Evidence codes: ISO sequence orthology

Genes annotated directly (56):
- Actb (actin, beta): ISO from ClinVar PMID:25741868
- Ankrd11 (ankyrin repeat domain 11): ISO from ClinVar PMID:21782149
- Arid1b (AT-rich interaction domain 1B): ISO from ClinVar PMID:17576681
- Chd7 (chromodomain helicase DNA binding protein 7): ISO from ClinVar PMID:16400610
- Col1a2 (collagen, type I, alpha 2): ISO from ClinVar PMID:28492532
- Dmd (dystrophin, muscular dystrophy): ISO from ClinVar PMID:10909857
- Dyrk1a (dual-specificity tyrosine phosphorylation regulated kinase 1a): ISO from ClinVar PMID:25741868
- Ecel1 (endothelin converting enzyme-like 1): ISO from ClinVar PMID:23261301
- Fbn1 (fibrillin 1): ISO from ClinVar PMID:16571647
- Fbn2 (fibrillin 2): ISO from ClinVar PMID:30311386
- Fgfr1 (fibroblast growth factor receptor 1): ISO from ClinVar PMID:16757108
- Fgfr2 (fibroblast growth factor receptor 2): ISO from ClinVar PMID:10067911
- Fgfr3 (fibroblast growth factor receptor 3): ISO from ClinVar PMID:10053006
- Gatad2b (GATA zinc finger domain containing 2B): ISO from ClinVar PMID:25741868
- Gjb2 (gap junction protein, beta 2): ISO from ClinVar PMID:10376574
- Gldc (glycine decarboxylase): ISO from ClinVar PMID:25741868
- Gli2 (GLI-Kruppel family member GLI2): ISO from ClinVar PMID:25741868
- Gm25541 (predicted gene, 25541): ISO from ClinVar PMID:25741868
- Hdac8 (histone deacetylase 8): ISO from ClinVar PMID:21320778
- Hgsnat (heparan-alpha-glucosaminide N-acetyltransferase): ISO from ClinVar PMID:25741868
- Kat6a (K(lysine) acetyltransferase 6A): ISO from ClinVar PMID:17374998
- Kcnv2 (potassium channel, subfamily V, member 2): ISO from ClinVar PMID:17896311
- Kdm3b (KDM3B lysine (K)-specific demethylase 3B): ISO from ClinVar PMID:25741868
- Kif1a (kinesin family member 1A): ISO from ClinVar PMID:25265257
- Lins1 (lines homolog 1): ISO from ClinVar PMID:28492532
- Mipep (mitochondrial intermediate peptidase): ISO from ClinVar PMID:25741868
- Mn1 (Mn1 proto-oncogene, transcriptional regulator): ISO from ClinVar PMID:31834374
- Mycn (Mycn proto-oncogene, bHLH transcription factor): ISO from ClinVar PMID:25741868
- Myo18b (myosin XVIIIb): ISO from ClinVar PMID:25741868
- Nexmif (neurite extension and migration factor): ISO from ClinVar PMID:25741868
- Nhs (NHS actin remodeling regulator): ISO from ClinVar PMID:14564667
- Npc1 (NPC intracellular cholesterol transporter 1): ISO from ClinVar PMID:28492532
- Pcgf2 (polycomb group ring finger 2): ISO from ClinVar PMID:25533962
- Pex6 (peroxisomal biogenesis factor 6): ISO from ClinVar PMID:15542397
- Pik3ca (phosphatidylinositol-4,5-bisphosphate 3-kinase catalytic subunit alpha): ISO from ClinVar PMID:15016963
- Plcb4 (phospholipase C, beta 4): ISO from ClinVar PMID:25741868
- Pmp22 (peripheral myelin protein 22): ISO from ClinVar PMID:10399754
- Puf60 (poly-U binding splicing factor 60): ISO from ClinVar PMID:25741868
- Rhoa (ras homolog family member A): ISO from ClinVar PMID:25741868
- Rlim (ring finger protein, LIM domain interacting): ISO from ClinVar PMID:25741868
- Scn2a (sodium channel, voltage-gated, type II, alpha): ISO from ClinVar PMID:25741868
- Set (SET nuclear proto-oncogene): ISO from ClinVar PMID:25741868
- Sgsh (N-sulfoglucosamine sulfohydrolase (sulfamidase)): ISO from ClinVar PMID:25741868
- Slc25a4 (solute carrier family 25 (mitochondrial carrier, adenine nucleotide translocator), member 4): ISO from ClinVar PMID:25741868
- Smarca4 (SWI/SNF related, matrix associated, actin dependent regulator of chromatin, subfamily a, member 4): ISO from ClinVar PMID:25741868
- Snapc4 (small nuclear RNA activating complex, polypeptide 4): ISO from ClinVar PMID:36965478
- Sp3 (trans-acting transcription factor 3): ISO from ClinVar PMID:25741868
- Syt1 (synaptotagmin I): ISO from ClinVar PMID:15456828
- Tbck (TBC1 domain containing kinase): ISO from ClinVar PMID:25741868
- Tet3 (tet methylcytosine dioxygenase 3): ISO from ClinVar PMID:25741868
- Trpv4 (transient receptor potential cation channel, subfamily V, member 4): ISO from ClinVar PMID:15152081
- Ube3b (ubiquitin protein ligase E3B): ISO from ClinVar PMID:23687348
- Vars2 (valyl-tRNA synthetase 2, mitochondrial): ISO from ClinVar PMID:25741868
- Wbp11 (WW domain binding protein 11): ISO from ClinVar PMID:25741868
- Xylt2 (xylosyltransferase II): ISO from ClinVar PMID:26027496
- Zic3 (zinc finger protein of the cerebellum 3): ISO from CTD PMID:17127413

Genes annotated directly: ISO from ClinVar (9):
Ahdc1, Brwd3, Csnk2b, Dscam, Ehmt1, Fat4, Frmpd4, Gdi1, Papss1

Further genes annotated to more specific terms (4):
Akt2, Col11a2, Hoxb1, Gja1

Disease: Facial Asymmetry
Congenital or acquired asymmetry of the face.
Identifier: DOID:9008797
Synonyms: Facial Asymmetries
Parent terms: is a Anatomical Pathological Conditions
Child terms with annotated genes: Hereditary Congenital Facial Paresis (1); Oculodentodigital Dysplasia, Autosomal Recessive (2); Facial Hemihypertrophy (2); Hemifacial Myohyperplasia (1)
